Biotin biosynthesis in Erwinia tasmaniensis Et1/99

Class: Cofactor biosynthesis. Proteins placed by automatic annotation (unreviewed entries).

Sub-pathway: 7,8-diaminononanoate from 8-amino-7-oxononanoate (SAM route)
Step 1 of 1: adenosylmethionine--8-amino-7-oxononanoate transaminase (EC 2.6.1.62). Genes: bioA (ETA_22670, B2VBU0)
  (8S)-8-amino-7-oxononanoate + S-adenosyl-L-methionine = S-adenosyl-4-methylsulfanyl-2-oxobutanoate + (7R,8S)-7,8-diammoniononanoate [RHEA:16861]

Sub-pathway: biotin from 7,8-diaminononanoate
Step 1 of 2: dethiobiotin synthase (EC 6.3.3.3). Genes: bioD (ETA_22630, B2VBX1), bioD (ETA_17570, B2VK03)
  (7R,8S)-7,8-diammoniononanoate + CO2 + ATP = (4R,5S)-dethiobiotin + ADP + phosphate + 3 H(+) [RHEA:15805]

Not placed at a step:
Member: malonyl-[acyl-carrier protein] O-methyltransferase (EC 2.1.1.197). Genes: bioC (ETA_22640, B2VBX2)
  malonyl-[ACP] + S-adenosyl-L-methionine = malonyl-[ACP] methyl ester + S-adenosyl-L-homocysteine [RHEA:17105]
Member: pimeloyl-[acyl-carrier protein] methyl ester esterase (EC 3.1.1.85). Genes: bioH (ETA_32260, B2VJV8)
  6-carboxyhexanoyl-[ACP] methyl ester + H2O = 6-carboxyhexanoyl-[ACP] + methanol + H(+) [RHEA:42700]
